A KEGG organism pathway
Organism: Methylocaldum marinum (Prokaryotes > Bacteria > other Gammaproteobacteria > Methylocaldum)
Projected from a reference pathway through KEGG orthologs, so not all of it need apply to this organism.

## Reaction sequence 1
1. L-Tyrosine <=> 3-(4-Hydroxyphenyl)pyruvate. L-Tyrosine + 2-Oxoglutarate <=> 3-(4-Hydroxyphenyl)pyruvate + L-Glutamate (R00734, EC 2.6.1.1). Catalysed by aspartate aminotransferase: sS8_2783.
2. 3-(4-Hydroxyphenyl)pyruvate => Homogentisate. 3-(4-Hydroxyphenyl)pyruvate + Oxygen <=> Homogentisate + CO2 (R02521, EC 1.13.11.27). Catalysed by 4-hydroxyphenylpyruvate dioxygenase: sS8_0053.
3. Homogentisate => 4-Maleylacetoacetate. Homogentisate + Oxygen <=> 4-Maleylacetoacetate (R02519, EC 1.13.11.5). Catalysed by homogentisate 1,2-dioxygenase: sS8_0052.
4. 4-Maleylacetoacetate <=> 4-Fumarylacetoacetate (R03181, EC 5.2.1.2). Catalysed by maleylacetoacetate isomerase: sS8_0050.
5. 4-Fumarylacetoacetate => Acetoacetate + Fumarate. Acetoacetate + Fumarate <=> 4-Fumarylacetoacetate + H2O (R01364, EC 3.7.1.2). Catalysed by fumarylacetoacetate (FAA) hydrolase: sS8_0051.

## Further reactions
  3-Fumarylpyruvate => Pyruvate + Fumarate. 3-Fumarylpyruvate + H2O <=> Fumarate + Pyruvate (R01085, EC 3.7.1.20). Catalysed by fumarylpyruvate hydrolase: sS8_5451.
  3-(4-Hydroxyphenyl)pyruvate <=> 2-Hydroxy-3-(4-hydroxyphenyl)propenoate (R03342, EC 5.3.2.1). Catalysed by phenylpyruvate tautomerase: sS8_5297.
  Succinate semialdehyde => Succinate. Succinate semialdehyde + NAD+ + H2O <=> Succinate + NADH + H+ (R00713, EC 1.2.1.16). Catalysed by succinate-semialdehyde dehydrogenase / glutarate-semialdehyde dehydrogenase: sS8_1420.
  Succinate semialdehyde => Succinate. Succinate semialdehyde + NADP+ + H2O <=> Succinate + NADPH + H+ (R00714, EC 1.2.1.16, 1.2.1.79). Catalysed by succinate-semialdehyde dehydrogenase / glutarate-semialdehyde dehydrogenase: sS8_1420.
  3,4-Dihydroxyphenylethyleneglycol <=> 3,4-Dihydroxymandelaldehyde. 3,4-Dihydroxyphenylethyleneglycol + NAD+ <=> 3,4-Dihydroxymandelaldehyde + NADH + H+ (R04880, EC 1.1.1.1). Catalysed by alcohol dehydrogenase, propanol-preferring: sS8_0689.

This pathway is Tyrosine metabolism - Methylocaldum marinum.
KEGG pathway mmai00350
Class: Metabolism > Amino acid metabolism
